A KEGG organism pathway
Organism: Streptomyces bathyalis (Prokaryotes > Bacteria > Actinomycetota > Streptomyces)
Projected from a reference pathway through KEGG orthologs, so not all of it need apply to this organism.

[Reactions]
- L-4-Hydroxyphenylglycine + L-Arginine + L-Serine => Nocardicin G. 5 ATP + 3 L-4-Hydroxyphenylglycine + L-Arginine + L-Serine + H2O <=> 5 AMP + 5 Diphosphate + Nocardicin G + L-4-Hydroxyphenylglycyl-L-arginine (R10880). Catalysed by MbtH protein: G4Z16_06030, G4Z16_23100.
- L-Aspartate => 4-Phospho-L-aspartate. ATP + L-Aspartate <=> ADP + 4-Phospho-L-aspartate (R00480, EC 2.7.2.4). Catalysed by aspartate kinase: G4Z16_14470.
- Sulfate => Adenylyl sulfate. ATP + Sulfate <=> Diphosphate + Adenylyl sulfate (R00529, EC 2.7.7.4). Catalysed by sulfate adenylyltransferase subunit 1: G4Z16_05700; sulfate adenylyltransferase subunit 2: cysD (G4Z16_05695).
- Pyruvate + L-Aspartate 4-semialdehyde => (2S,4S)-4-Hydroxy-2,3,4,5-tetrahydrodipicolinate. L-Aspartate 4-semialdehyde + Pyruvate <=> (2S,4S)-4-Hydroxy-2,3,4,5-tetrahydrodipicolinate + H2O (R10147, EC 4.3.3.7). Catalysed by 4-hydroxy-tetrahydrodipicolinate synthase: dapA (G4Z16_05455), G4Z16_05525, dapA (G4Z16_07310), dapA (G4Z16_15255), G4Z16_16940.
- (2S,4S)-4-Hydroxy-2,3,4,5-tetrahydrodipicolinate => 2,3,4,5-Tetrahydrodipicolinate. 2,3,4,5-Tetrahydrodipicolinate + NAD+ + H2O <=> (2S,4S)-4-Hydroxy-2,3,4,5-tetrahydrodipicolinate + NADH + H+ (R04198, EC 1.17.1.8). Catalysed by 4-hydroxy-tetrahydrodipicolinate reductase: G4Z16_01750, G4Z16_07335.
- (2S,4S)-4-Hydroxy-2,3,4,5-tetrahydrodipicolinate => 2,3,4,5-Tetrahydrodipicolinate. 2,3,4,5-Tetrahydrodipicolinate + NADP+ + H2O <=> (2S,4S)-4-Hydroxy-2,3,4,5-tetrahydrodipicolinate + NADPH + H+ (R04199, EC 1.17.1.8). Catalysed by 4-hydroxy-tetrahydrodipicolinate reductase: G4Z16_01750, G4Z16_07335.

[Other genes on the map]
- G4Z16_14465: aspartate-semialdehyde dehydrogenase [K00133; EC 1.2.1.11]
- G4Z16_27810: aspartate-semialdehyde dehydrogenase [K00133; EC 1.2.1.11]

The pathway described above: Monobactam biosynthesis - Streptomyces bathyalis
KEGG pathway sbat00261
Class: Metabolism > Biosynthesis of other secondary metabolites
